Organism: Tachuris rubrigastra. Proteins placed by automatic annotation (unreviewed entries).

Member: hyaluronan synthase (EC 2.4.1.212). Genes: Has2 (TACRUB_R10244, A0A7K4W7T3)
  N-acetyl-beta-D-glucosaminyl-(1->4)-[hyaluronan](n) + UDP-alpha-D-glucuronate = [hyaluronan](n+1) + UDP + H(+) [RHEA:12528]
  [hyaluronan](n) + UDP-N-acetyl-alpha-D-glucosamine = N-acetyl-beta-D-glucosaminyl-(1->4)-[hyaluronan](n) + UDP + H(+) [RHEA:20465]

Pathway: hyaluronan biosynthesis (glycan biosynthesis) in Tachuris rubrigastra.
